# Penicillin and cephalosporin biosynthesis - Crossiella sp. CA-258035
KEGG pathway cros00311
Organism: Crossiella sp. CA-258035 (Prokaryotes > Bacteria > Actinomycetota > Crossiella)
The steps and any description are KEGG's general ones. This genome's genes are matched to them by orthology.
Class: Metabolism > Biosynthesis of other secondary metabolites

Reactions
Cephalosporin C => Deacetylcephalosporin C. Cephalosporin C + H2O <=> Deacetylcephalosporin C + Acetate (R03062, EC 3.1.1.41). Catalysed by cephalosporin-C deacetylase: N8J89_13050, N8J89_13055, N8J89_17435.
Penicillin => 6-Aminopenicillanate. Penicillin + H2O <=> Carboxylate + 6-Aminopenicillanate (R02170, EC 3.5.1.11). Catalysed by penicillin G amidase: N8J89_25010, N8J89_34955.
Penicillin => Penicilloic acid. Penicillin + H2O <=> Penicilloic acid (R06363, EC 3.5.2.6). Catalysed by beta-lactamase class A: N8J89_14845, bla (N8J89_22400).
